MapMan bin: RNA biosynthesis > RNA polymerase II-dependent transcription > RNA polymerase-II phosphorylation/dephosphorylation > group-II phosphatase
Species: Carpinus fangiana
Database: MapMan bin assignment (PLAZA 5.0)
Identifier: 15.3.2.3
Parent bin: RNA biosynthesis > RNA polymerase II-dependent transcription > RNA polymerase-II phosphorylation/dephosphorylation

Genes assigned to this bin (1):
- Cfa019391
